# Butanoate metabolism - Parabacteroides absconsus
KEGG pathway pabc00650
Organism: Parabacteroides absconsus (Prokaryotes > Bacteria > Bacteroidota > Parabacteroides)
Genes are placed on KEGG's reference pathway by orthology. The organism may not use every step.
Only part of this genome's gene assignments is listed here.
Class: Metabolism > Carbohydrate metabolism

[Reactions]
- Propan-2-ol <=> Acetone. Propan-2-ol + NAD+ <=> Acetone + NADH + H+ (R10703, EC 1.1.1.-). Catalysed by alcohol dehydrogenase: NEE14_005350.
- Pyruvate => (S)-2-Acetolactate. (S)-2-Acetolactate + CO2 <=> 2 Pyruvate (R00226, EC 2.2.1.6). Catalysed by acetolactate synthase I/II/III large subunit: ilvB (NEE14_015735); acetolactate synthase I/III small subunit: ilvN (NEE14_015740).
- Pyruvate => Acetyl-CoA. 2 Reduced ferredoxin + Acetyl-CoA + CO2 + 2 H+ <=> 2 Oxidized ferredoxin + Pyruvate + CoA (R01196, EC 1.2.7.1, 1.2.7.11). Catalysed by 2-oxoglutarate/2-oxoacid ferredoxin oxidoreductase subunit alpha: NEE14_002500; 2-oxoglutarate/2-oxoacid ferredoxin oxidoreductase subunit beta: NEE14_012745; pyruvate-ferredoxin/flavodoxin oxidoreductase: nifJ (NEE14_004030).
- Glutaconyl-1-CoA => Crotonoyl-CoA. Glutaconyl-1-CoA <=> Crotonoyl-CoA + CO2 (R03028, EC 1.3.8.6, 7.2.4.5). Catalysed by carboxybiotin decarboxylase: NEE14_013730.
